Glutathione metabolism - Mycolicibacterium smegmatis MC2 155
KEGG pathway msb00480
Organism: Mycolicibacterium smegmatis MC2 155 (Prokaryotes > Bacteria > Actinomycetota > Mycolicibacterium)
The steps and any description are KEGG's general ones. This genome's genes are matched to them by orthology.
Class: Metabolism > Metabolism of other amino acids

## Reactions
L-Glutamate => gamma-L-Glutamyl-L-cysteine. ATP + L-Glutamate + L-Cysteine <=> ADP + Orthophosphate + gamma-L-Glutamyl-L-cysteine (R00894, EC 6.3.2.2). Catalysed by glutamate---cysteine ligase: LJ00_30905; glutamate---cysteine ligase / carboxylate-amine ligase: LJ00_04160, LJ00_16530, LJ00_27645.
5-Oxoproline => L-Glutamate. ATP + 5-Oxoproline + 2 H2O <=> ADP + Orthophosphate + L-Glutamate (R00251, EC 3.5.2.9). Catalysed by 5-oxoprolinase (ATP-hydrolysing) subunit A: LJ00_16925, LJ00_29935.
Glutathione => Glutathione disulfide. Hydrogen peroxide + 2 Glutathione <=> Glutathione disulfide + 2 H2O (R00274, EC 1.11.1.9). Catalysed by glutathione peroxidase: LJ00_28865.
Glutathione => Cys-Gly + L-Glutamate. Glutathione + H2O <=> Cys-Gly + L-Glutamate (R00494, EC 3.4.19.13). Catalysed by gamma-glutamyltranspeptidase / glutathione hydrolase: LJ00_00925, LJ00_07310, LJ00_15305.
Cys-Gly => Glycine + L-Cysteine. Cys-Gly + H2O <=> L-Cysteine + Glycine (R00899, EC 3.4.11.1, 3.4.11.2). Catalysed by leucyl aminopeptidase: LJ00_21215; aminopeptidase N: LJ00_23190.
Glutathione + L-Amino acid => (5-L-Glutamyl)-L-amino acid + Cys-Gly. Glutathione + L-Amino acid <=> Cys-Gly + (5-L-Glutamyl)-L-amino acid (R01262, EC 2.3.2.2). Catalysed by gamma-glutamyltranspeptidase / glutathione hydrolase: LJ00_00925, LJ00_07310, LJ00_15305.
R-S-Glutathione => R-S-Cysteinylglycine + L-Glutamate. R-S-Glutathione + H2O <=> R-S-Cysteinylglycine + L-Glutamate (R03916, EC 2.3.2.2). Catalysed by gamma-glutamyltranspeptidase / glutathione hydrolase: LJ00_00925, LJ00_07310, LJ00_15305.
R-S-Cysteinylglycine => S-Substituted L-cysteine + Glycine. R-S-Cysteinylglycine + H2O <=> S-Substituted L-cysteine + Glycine (R04951, EC 3.4.11.1, 3.4.11.2). Catalysed by leucyl aminopeptidase: LJ00_21215; aminopeptidase N: LJ00_23190.
NADP+ => NADPH. Isocitrate + NADP+ <=> 2-Oxoglutarate + CO2 + NADPH + H+ (R00267, EC 1.1.1.42). Catalysed by isocitrate dehydrogenase: LJ00_08265.
NADP+ => NADPH. 6-Phospho-D-gluconate + NADP+ <=> D-Ribulose 5-phosphate + CO2 + NADPH + H+ (R01528, EC 1.1.1.44). Catalysed by 6-phosphogluconate dehydrogenase: LJ00_00010, LJ00_18060.
NADP+ => NADPH. beta-D-Glucose 6-phosphate + NADP+ <=> D-Glucono-1,5-lactone 6-phosphate + NADPH + H+ (R02736, EC 1.1.1.363, 1.1.1.49). Catalysed by glucose-6-phosphate 1-dehydrogenase: LJ00_01575, LJ00_15425.
